Reactions with no subsystem in Acetohalobium arabaticum DSM 5501
Subsystem of EMBL GEMs Acetohalobium arabaticum DSM 5501, a genome-scale metabolic model of Acetohalobium arabaticum DSM 5501. It holds 14 reactions and 15 genes.

1. Alcohol dehydrogenase (propanol), EC 1.1.1.202
   NAD+ + 1-Propanol ⇌ H+ + NADH + Propanal  (cytosol)
   Genes: WP_013277955.1

2. Cysteine transaminase irreversible, EC 2.6.1.3
   L-Glutamate + Mercaptopyruvate → 2-Oxoglutarate + L-Cysteine  (cytosol)

3. Cysteine lyase (nadph)
   L-Cysteine + H+ + NADPH → L-Alanine + Hydrogen sulfide + NADP+  (cytosol)
   Genes: WP_013278967.1

4. Biomass reaction
   0.000215957 10-Formyltetrahydrofolate + 0.497466 L-Alanine + 0.000215957 S-Adenosyl-L-methionine + 0.286451 L-Arginine + 0.233442 L-Asparagine + 0.233442 L-Aspartate + 52.4155 ATP + 0.00504062 Calcium + 0.00504062 Chloride + 0.000557809 CoA + 9.68419e-05 Co2+ + 0.129292 CTP + 0.000686609 Cu2+ + 0.0886878 L-Cysteine + 0.0253397 DATP + 0.0261638 DCTP + 0.0261638 DGTP + 0.0253397 DTTP + 0.000215957 FAD + 0.00650293 Fe2+ + 0.00756142 Fe3+ + 0.254849 L-Glutamine + 0.254849 L-Glutamate + 0.59329 Glycine + 0.208303 GTP + 47.0666 H2O + 0.0917461 L-Histidine + 0.281354 L-Isoleucine + 0.189029 Potassium + 0.436303 L-Leucine + 0.332324 L-Lysine + 0.148832 L-Methionine + 0.00840103 Magnesium + 0.000215957 5,10-Methylenetetrahydrofolate + 0.000669178 Mn2+ + 9.68419e-05 Menaquinol 8 + 0.00177318 NAD+ + 0.000432883 NADP+ + 0.179414 L-Phenylalanine + 0.214074 L-Proline + 0.000215957 Pyridoxal 5'-phosphate + 0.000215957 Riboflavin + 0.208977 L-Serine + 0.004201 Sulfate + 0.000215957 5,6,7,8-Tetrahydrofolate + 0.000215957 Thiamine diphosphate + 0.245675 L-Threonine + 0.0550478 L-Tryptophan + 0.133541 L-Tyrosine + 0.0968419 Undecaprenyl-diphospho-N-acetylmuramoyl-(N-acetylglucosamine)-L-ala-D-glu-meso-2,6-diaminopimeloyl-D-ala-D-ala + 0.139553 UTP + 0.409798 L-Valine + 0.000330231 Zinc → 52.2462 ADP + 52.2462 H+ + 52.242 Phosphate + 0.749462 Diphosphate  (cytosol)

5. SCYSSL
   2 Reduced glutathione + S-Sulfo-L-cysteine ⇌ L-Cysteine + Oxidized glutathione + H+ + Sulfite  (cytosol)

6. Sulfite reductase (ferredoxin dependent)
   8 H+ + Sulfite + 3 Ferredoxin (reduced form 4:2) → 3 H2O + Hydrogen sulfide + 3 Ferredoxin (oxidized form 4:2)  (cytosol)
   Genes: WP_013278631.1 and WP_013278632.1

7. Acetaldehyde:ferredoxin oxidoreductase
   Acetaldehyde + H2O + Ferredoxin (oxidized form 4:2) → Acetate + 3 H+ + Ferredoxin (reduced form 4:2)  (cytosol)
   Genes: WP_013277952.1

8. Ferredoxin : nadp reductase
   H+ + NADH + 2 NADP+ + Ferredoxin (reduced form 4:2) → NAD+ + 2 NADPH + Ferredoxin (oxidized form 4:2)  (cytosol)
   Genes: WP_013277061.1

9. Oxygen Independent coproporphyrinogen-III oxidase
   2 S-Adenosyl-L-methionine + Coproporphyrinogen III + 2 NADPH + 2 Ferredoxin (oxidized form 4:2) → 2 CO2 + 2 5'-Deoxyadenosine + 2 H+ + 2 L-Methionine + 2 NADP+ + Protoporphyrinogen IX + 2 Ferredoxin (reduced form 4:2)  (cytosol)
   Genes: WP_013277589.1

10. Pyruvate synthase
   CoA + Pyruvate + Ferredoxin (oxidized form 4:2) ⇌ Acetyl-CoA + CO2 + H+ + Ferredoxin (reduced form 4:2)  (cytosol)
   Genes: WP_013277033.1 and WP_013277034.1 and WP_013277035.1 and WP_013277036.1

11. IMP cyclohydrolase, EC 3.5.4.10
   5-Formamido-1-(5-phospho-D-ribosyl)imidazole-4-carboxamide → H2O + IMP  (cytosol)
   Genes: WP_013279232.1

12. Acetohydroxy acid isomeroreductase, EC 1.1.1.86
   (S)-2-Acetolactate + H+ + NADPH → (R)-2,3-Dihydroxy-3-methylbutanoate + NADP+  (cytosol)
   Genes: WP_013277204.1

13. Phosphoglycerate kinase
   3-Phospho-D-glyceroyl phosphate + ADP ⇌ 3-Phospho-D-glycerate + ATP  (cytosol)
   Genes: WP_013277318.1

14. Phosphoglycerate mutase, EC 5.4.2.12
   3-Phospho-D-glycerate ⇌ D-Glycerate 2-phosphate  (cytosol)
   Genes: WP_013277320.1